MapMan bin: RNA processing > ribonuclease activities > RNA-dependent RNase P complex > component RPP25/POP6 or RPP20/POP7
Species: Quercus lobata
Database: MapMan bin assignment (PLAZA 5.0)
Identifier: 16.6.3.6
Parent bin: RNA processing > ribonuclease activities > RNA-dependent RNase P complex

Genes assigned to this bin (4):
LOC115977877, LOC115975538, LOC115995470, LOC115974541
